DNA replication in Aquimarina atlantica

Class: Genetic information processing. Proteins placed by automatic annotation (unreviewed entries).

Member: ribonucleoside-diphosphate reductase (EC 1.17.4.1). Genes: ATO12_04605 (A0A023BPC0)
  a 2'-deoxyribonucleoside 5'-diphosphate + [thioredoxin]-disulfide + H2O = a ribonucleoside 5'-diphosphate + [thioredoxin]-dithiol [RHEA:23252]
Other members. Genes: ATO12_04610 (A0A023BQD6)
